AGORA2 Eubacterium hallii L2 7: Tryptophan metabolism
Organism: Eubacterium hallii L2 7
9 reactions and 9 genes.

1. Acetyl Coenzyme A C-Acetyltransferase (ACACT1r), EC 2.3.1.9
   2 Acetyl-CoA <=> Acetoacetyl-CoA + Coenzyme A  (cytosol)
   Genes: g.1364.peg.2504 or g.1364.peg.2504

2. anthranilate synthase (ANS), EC 4.1.3.27
   chorismate + L-glutamine => anthranilate + L-glutamate + proton + Pyruvate  (cytosol)
   Genes: g.1364.peg.900 and g.1364.peg.772

3. anthranilate phosphoribosyltransferase (ANPRT), EC 2.4.2.18
   anthranilate + 5-Phospho-alpha-D-ribose 1-diphosphate => Diphosphate + N-(5-Phospho-D-ribosyl)anthranilate  (cytosol)
   Genes: g.1364.peg.490

4. phosphoribosylanthranilate isomerase (PRAI), EC 5.3.1.24
   N-(5-Phospho-D-ribosyl)anthranilate <=> 1-(2-Carboxyphenylamino)-1-deoxy-D-ribulose 5-phosphate  (cytosol)
   Genes: g.1364.peg.187

5. indole-3-glycerol-phosphate synthase (IGPS), EC 4.1.1.48
   1-(2-Carboxyphenylamino)-1-deoxy-D-ribulose 5-phosphate + proton => C-(3-Indolyl)-glycerol 3-phosphate + Carbon dioxide + Water  (cytosol)
   Genes: g.1364.peg.768

6. tryptophan synthase (indoleglycerol phosphate) (TRPS1), EC 4.2.1.20
   C-(3-Indolyl)-glycerol 3-phosphate + L-serine => Glyceraldehyde 3-phosphate + Water + L-tryptophan  (cytosol)
   Genes: (g.1364.peg.69 and g.1364.peg.637) or g.1364.peg.2072

7. tryptophan synthase (indoleglycerol phosphate) (TRPS3), EC 4.1.2.8, 4.2.1.20
   C-(3-Indolyl)-glycerol 3-phosphate => Glyceraldehyde 3-phosphate + Indole  (cytosol)
   Genes: (g.1364.peg.637 and g.1364.peg.69) or g.1364.peg.2072

8. tryptophan synthase (indole) (TRPS2), EC 4.2.1.122, 4.2.1.20
   Indole + L-serine => Water + L-tryptophan  (cytosol)
   Genes: (g.1364.peg.637 and g.1364.peg.69) or g.1364.peg.2072

9. anthranilate synthase 2 (ANS2), EC 4.1.3.27
   chorismate + Ammonium => anthranilate + Water + proton + Pyruvate  (cytosol)
   Genes: g.1364.peg.772 and g.1364.peg.900

Genes: g.1364.peg.2504, g.1364.peg.490, g.1364.peg.900, g.1364.peg.772, g.1364.peg.768, g.1364.peg.187, g.1364.peg.69, g.1364.peg.637, g.1364.peg.2072